Pathway: Styrene degradation - Ruania suaedae
KEGG pathway rsua00643
Organism: Ruania suaedae (Prokaryotes > Bacteria > Actinomycetota > Ruania)
Genes are placed on KEGG's reference pathway by orthology. The organism may not use every step.
Class: Metabolism > Xenobiotics biodegradation and metabolism

Reactions
- Acrylamide => Acrylic acid. Acrylic acid + Ammonia <=> Acrylamide + H2O (R05551, EC 3.5.1.4). Catalysed by amidase: LQF12_14620.
- 3-Vinylcatechol => 2-Hydroxy-6-oxoocta-2,4,7-trienoate. 3-Vinylcatechol + Oxygen <=> 2-Hydroxy-6-oxoocta-2,4,7-trienoate (R05404, EC 1.13.11.2). Catalysed by catechol 2,3-dioxygenase: LQF12_14890.
- 2-Phenylacetamide => Phenylacetic acid. 2-Phenylacetamide + H2O <=> Phenylacetic acid + Ammonia (R02540, EC 3.5.1.4). Catalysed by amidase: LQF12_14620.
